DNA replication - Candidatus Hydrogenisulfobacillus filiaventi
KEGG pathway hfv03030
Organism: Candidatus Hydrogenisulfobacillus filiaventi (Prokaryotes > Bacteria > Clostridia > Hydrogenisulfobacillus)
Derived from the reference map by orthology, which does not show that the pathway is active here.
Class: Genetic Information Processing > Replication and repair

A complex network of interacting proteins and enzymes is required for DNA replication. Generally, DNA replication follows a multistep enzymatic pathway. At the DNA replication fork, a DNA helicase (DnaB or MCM complex) precedes the DNA synthetic machinery and unwinds the duplex parental DNA in cooperation with the SSB or RPA. On the leading strand, replication occurs continuously in a 5 to 3 direction, whereas on the lagging strand, DNA replication occurs discontinuously by synthesis and joining of short Okazaki fragments. In prokaryotes, the leading strand replication apparatus consists of a DNA polymerase (pol III core), a sliding clamp (beta), and a clamp loader (gamma delta complex). The DNA primase (DnaG) is needed to form RNA primers. Normally, during replication of the lagging-strand DNA template, an RNA primer is removed either by an RNase H or by the 5 to 3 exonuclease activity of DNA pol I, and the DNA ligase joins the Okazaki fragments. In eukaryotes, three DNA polymerases (alpha, delta, and epsilon) have been identified. DNA primase forms a permanent complex with DNA polymerase alpha. PCNA and RFC function as a clamp and a clamp loader. FEN 1 and RNase H1 remove the RNA from the Okazaki fragments and DNA ligase I joins the DNA.

Genes:
* dnaE (R50_0784): Error-prone DNA polymerase [K02337; EC 2.7.7.7]
* R50_1009: DNA polymerase III alpha subunit [K02337; EC 2.7.7.7]
* R50_2676: DNA polymerase III subunits gamma and tau [K02343; EC 2.7.7.7]
* R50_0003: Beta sliding clamp [K02338; EC 2.7.7.7]
* R50_2036: DNA polymerase III beta subunit [K02338; EC 2.7.7.7]
* dnaC (R50_2769): replicative DNA helicase [K02314; EC 5.6.2.3]
* dnaG (R50_2115): DNA primase [K02316; EC 2.7.7.101]
* R50_2773: Single-stranded DNA-binding protein [K03111]
* rnhA (R50_0697): Ribonuclease H [K03469; EC 3.1.26.4]
* rnhB (R50_1579): Ribonuclease HII [K03470; EC 3.1.26.4]
* polA (R50_1129): DNA polymerase I [K02335; EC 2.7.7.7]
* ligA (R50_1748): DNA ligase (NAD-dependent) [K01972; EC 6.5.1.2]
